Organism: Dendrothele bispora CBS 962.96. Proteins placed by automatic annotation (unreviewed entries).

Sub-pathway: dUMP from dCTP (dUTP route)
Step 2 of 2: dUTP diphosphatase (EC 3.6.1.23). Genes: K435DRAFT_790245 (A0A4S8MRJ0)
  dUTP + H2O = dUMP + diphosphate + H(+) [RHEA:10248]

Pathway: dUMP biosynthesis (pyrimidine metabolism) in Dendrothele bispora CBS 962.96.
